Organism: Homo sapiens

Components:
TREM1 (Triggering receptor expressed on myeloid cells 1, UniProt Q9NP99)
TCF20 (Transcription factor 20, UniProt Q9UGU0)

hu.MAP: huMAP3_02437.1
Evidence: machine learning method evidence used in automatic assertion (ECO:0008004)

Complex: Predicted complex TCF20-TREM1
Complex Portal accession: CPX-17235